L-leucine biosynthesis in Butyrivibrio proteoclasticus B316

Class: Amino-acid biosynthesis. Proteins placed by automatic annotation (unreviewed entries).

Sub-pathway: L-leucine from 3-methyl-2-oxobutanoate
Step 1 of 4: 2-isopropylmalate synthase (EC 2.3.3.13). Genes: leuA (bpr_I2255, E0RY33)
  3-methyl-2-oxobutanoate + acetyl-CoA + H2O = (2S)-2-isopropylmalate + CoA + H(+) [RHEA:21524]
Step 2 of 4: 3-isopropylmalate dehydratase (EC 4.2.1.33). Genes: leuD (bpr_I1654, E0RWL7), leuC (bpr_I1655, E0RWL8)
  (2R,3S)-3-isopropylmalate = (2S)-2-isopropylmalate [RHEA:32287]
Step 3 of 4: 3-isopropylmalate dehydrogenase (EC 1.1.1.85). Genes: leuB (bpr_I1336, E0RUN3)
  (2R,3S)-3-isopropylmalate + NAD(+) = 4-methyl-2-oxopentanoate + CO2 + NADH [RHEA:32271]
Step 4 of 4: branched-chain-amino-acid transaminase (EC 2.6.1.42). Genes: ilvE (bpr_I1650, E0RWL3)
  L-valine + 2-oxoglutarate = 3-methyl-2-oxobutanoate + L-glutamate [RHEA:24813]
  L-isoleucine + 2-oxoglutarate = (S)-3-methyl-2-oxopentanoate + L-glutamate [RHEA:24801]
  L-leucine + 2-oxoglutarate = 4-methyl-2-oxopentanoate + L-glutamate [RHEA:18321]
